# Virion - Lassa virus and SFTS virus - Anoplophora glabripennis (Asian longhorned beetle)
KEGG pathway agb03273
Organism: Anoplophora glabripennis (Asian longhorned beetle) (Eukaryotes > Animals > Insects > Coleoptera)
Projected from a reference pathway through KEGG orthologs, so not all of it need apply to this organism.
Class: Genetic Information Processing > Information processing in viruses

[Genes]
  108914751: lysosome-associated membrane glycoprotein 1-like [K06528]
  108916242: mucin-2-like [K06528]
  108908096: dystroglycan isoform X1 [K06265]
  zip (108910073): myosin heavy chain, non-muscle [K10352]
